Organism: Spirodela polyrhiza
Source: MapMan bin assignment (PLAZA 5.0)

Genes assigned to this bin (2):
- Spipo16G0013800
- Spipo1G0062300

MapMan bin: Cell wall organisation > sporopollenin > biosynthesis > hydroxyalkyl alpha-pyrone synthase
Identifier: 21.8.1.5
Parent bin: Cell wall organisation > sporopollenin > biosynthesis
